Carbapenem biosynthesis - Aeromonas salmonicida subsp. salmonicida A449
KEGG pathway asa00332
Organism: Aeromonas salmonicida subsp. salmonicida A449 (Prokaryotes > Bacteria > other Gammaproteobacteria > Aeromonas)
Projected from a reference pathway through KEGG orthologs, so not all of it need apply to this organism.
Class: Metabolism > Biosynthesis of other secondary metabolites

Reactions
* L-Glutamate => L-Glutamyl 5-phosphate. ATP + L-Glutamate <=> ADP + L-Glutamyl 5-phosphate (R00239, EC 2.7.2.11). Catalysed by glutamate 5-kinase: proB (ASA_0893).
* L-Glutamyl 5-phosphate => L-Glutamate 5-semialdehyde. L-Glutamate 5-semialdehyde + Orthophosphate + NADP+ <=> L-Glutamyl 5-phosphate + NADPH + H+ (R03313, EC 1.2.1.41). Catalysed by glutamate-5-semialdehyde dehydrogenase: proA (ASA_0894).
